Transport in Acetobacter orientalis 21F 2
Subsystem of EMBL GEMs Acetobacter orientalis 21F 2, a genome-scale metabolic model of Acetobacter orientalis 21F 2. It holds 49 reactions and 27 genes.
The model file names no subsystems; reactions are grouped by the subsystem or pathway that their identifiers have in BiGG, VMH, KEGG or MetaCyc, so a group may be only a fragment of its pathway.

1. 2 Phosphoglycolate transport inout via proton symport
   H+ [extracellular space] + 2-Phosphoglycolate [extracellular space] <=> 2-Phosphoglycolate [cytosol] + H+ [cytosol]

2. 4-hydroxy-L-threonine transport
   4-Hydroxy-L-threonine [extracellular space] <=> 4-Hydroxy-L-threonine [periplasm]
   Genes: ACZKOO_RS13525

3. 5 Methylthio D ribose transport inout via proton symport
   5-Methylthio-D-ribose [extracellular space] + H+ [extracellular space] <=> 5-Methylthio-D-ribose [cytosol] + H+ [cytosol]

4. Adenosine transport in via proton symport
   Adenosine [extracellular space] + H+ [extracellular space] => Adenosine [cytosol] + H+ [cytosol]
   Genes: WP_048841871.1

5. L-arabinose transport via proton symport
   L-Arabinose [extracellular space] + H+ [extracellular space] <=> L-Arabinose [cytosol] + H+ [cytosol]
   Genes: ACZKOO_RS06625

6. L aspartate reversible transport via proton symport
   L-Aspartate [extracellular space] + H+ [extracellular space] <=> L-Aspartate [cytosol] + H+ [cytosol]
   Genes: ACZKOO_RS13235

7. Beta Alanine transport in via proton symport
   Beta-Alanine [extracellular space] + H+ [extracellular space] => Beta-Alanine [cytosol] + H+ [cytosol]
   Genes: WP_048840503.1

8. Butanesulfonate transport via ABC system
   ATP [cytosol] + H2O [cytosol] + Butanesulfonate [extracellular space] => ADP [cytosol] + H+ [cytosol] + Phosphate [cytosol] + Butanesulfonate [cytosol]

9. Cadminum transport out via antiport
   Cadmium [cytosol] + H+ [extracellular space] + Potassium [extracellular space] => H+ [cytosol] + Potassium [cytosol] + Cadmium [extracellular space]
   Genes: WP_048839844.1

10. Choline sulfate transport in via ABC system
   ATP [cytosol] + H2O [cytosol] + Choline sulfate [extracellular space] => ADP [cytosol] + H+ [cytosol] + Phosphate [cytosol] + Choline sulfate [cytosol]

11. Chromate transport out via proton antiport
   H+ [extracellular space] + Chromate [cytosol] => H+ [cytosol] + Chromate [extracellular space]

12. Cytosine transport in via proton symport
   Cytosine [extracellular space] + H+ [extracellular space] => Cytosine [cytosol] + H+ [cytosol]
   Genes: WP_048841871.1

13. Copper export via ATPase, EC 3.6.3.4
   ATP [cytosol] + Cu2+ [cytosol] + H2O [cytosol] => ADP [cytosol] + H+ [cytosol] + Phosphate [cytosol] + Cu2+ [extracellular space]
   Genes: WP_048841289.1

14. Diacetyl transport out via proton antiport
   H+ [extracellular space] + Diacetyl [cytosol] => H+ [cytosol] + Diacetyl [extracellular space]

15. Dodecanoate transport via proton symport
   Dodecanoate (n-C12:0) [periplasm] + H+ [periplasm] => Dodecanoate (n-C12:0) [cytosol] + H+ [cytosol]

16. 1-deoxy-d-xyluose transport
   1-deoxy-D-xylulose [extracellular space] <=> 1-deoxy-D-xylulose [periplasm]
   Genes: ACZKOO_RS13525

17. Ethanesulfonate transport via ABC system
   ATP [cytosol] + H2O [cytosol] + Ethanesulfonate [extracellular space] => ADP [cytosol] + H+ [cytosol] + Phosphate [cytosol] + Ethanesulfonate [cytosol]

18. Iron (II) transport via ABC system
   ATP [cytosol] + H2O [cytosol] + Fe2+ [extracellular space] => ADP [cytosol] + Fe2+ [cytosol] + H+ [cytosol] + Phosphate [cytosol]
   Genes: obgE

19. Iron  III  dicitrate transport via ABC system
   ATP [cytosol] + H2O [cytosol] + 2 Citrate [extracellular space] + Fe3+ [extracellular space] => ADP [cytosol] + 2 Citrate [cytosol] + Fe3+ [cytosol] + H+ [cytosol] + Phosphate [cytosol]
   Genes: WP_084594471.1

20. D-fructose transport in via proton symport (periplasm)
   D-Fructose [periplasm] + H+ [periplasm] => D-Fructose [cytosol] + H+ [cytosol]

21. D galactose transport in via proton symport
   D-Galactose [extracellular space] + H+ [extracellular space] => D-Galactose [cytosol] + H+ [cytosol]
   Genes: ACZKOO_RS06625

22. L-glutamine transport via ABC system, EC 3.6.3.21
   ATP [cytosol] + H2O [cytosol] + L-Glutamine [extracellular space] => ADP [cytosol] + L-Glutamine [cytosol] + H+ [cytosol] + Phosphate [cytosol]
   Genes: ACZKOO_RS07730 and WP_048841189.1 and WP_084594419.1

23. L-glutamate transport via ABC system, EC 3.6.3.21
   ATP [cytosol] + H2O [cytosol] + L-Glutamate [extracellular space] => ADP [cytosol] + L-Glutamate [cytosol] + H+ [cytosol] + Phosphate [cytosol]
   Genes: ACZKOO_RS07730 and WP_084594338.1

24. L glutamate transport via proton symport  reversible
   L-Glutamate [extracellular space] + H+ [extracellular space] <=> L-Glutamate [cytosol] + H+ [cytosol]
   Genes: ACZKOO_RS13235

25. Na+/glutamate symport
   L-Glutamate [extracellular space] + Sodium [extracellular space] => L-Glutamate [cytosol] + Sodium [cytosol]
   Genes: ACZKOO_RS13235

26. Glycine betaine transport via proton symport, reversible
   Glycine betaine [extracellular space] + H+ [extracellular space] <=> Glycine betaine [cytosol] + H+ [cytosol]

27. Hexanesulfonate transport via ABC system
   ATP [cytosol] + H2O [cytosol] + Hexanesulfonate [extracellular space] => ADP [cytosol] + H+ [cytosol] + Phosphate [cytosol] + Hexanesulfonate [cytosol]

28. Indoleacetaldehyde transport  extracellular
   Indole 3 acetaldehyde [cytosol] <=> Indole 3 acetaldehyde [extracellular space]

29. Inosine transport in via proton symport
   H+ [extracellular space] + Inosine [extracellular space] => H+ [cytosol] + Inosine [cytosol]
   Genes: WP_048841871.1

30. Isethionate transport via ABC system
   ATP [cytosol] + H2O [cytosol] + Isethionate [extracellular space] => ADP [cytosol] + H+ [cytosol] + Phosphate [cytosol] + Isethionate [cytosol]

31. MALTHPabc
   ATP [cytosol] + H2O [cytosol] + Maltoheptaose [extracellular space] => ADP [cytosol] + H+ [cytosol] + Maltoheptaose [cytosol] + Phosphate [cytosol]

32. L-methionine transport via ABC system
   ATP [cytosol] + H2O [cytosol] + L-Methionine [extracellular space] => ADP [cytosol] + H+ [cytosol] + L-Methionine [cytosol] + Phosphate [cytosol]
   Genes: WP_048840365.1 and WP_048840366.1 and WP_084594337.1

33. Manganese transport via ABC system, EC 3.6.3.35
   ATP [cytosol] + H2O [cytosol] + Mn2+ [extracellular space] => ADP [cytosol] + H+ [cytosol] + Mn2+ [cytosol] + Phosphate [cytosol]
   Genes: WP_048842171.1

34. Manganese transport in via proton symport
   H+ [extracellular space] + Mn2+ [extracellular space] => H+ [cytosol] + Mn2+ [cytosol]
   Genes: WP_048841239.1

35. Nickel transport via ABC system, EC 3.6.3.24
   ATP [cytosol] + H2O [cytosol] + Nickel [extracellular space] => ADP [cytosol] + H+ [cytosol] + Nickel [cytosol] + Phosphate [cytosol]
   Genes: WP_084594433.1

36. Nitrate transport in via proton symport
   Nitrate [cytosol] + H+ [extracellular space] => H+ [cytosol] + Nitrate [extracellular space]

37. O-antigen unit (O5) translocase
   H+ [periplasm] + Undecaprenyl diphosphate galactose-rhamnose-mannose-abequose-acetyl [cytosol] => H+ [cytosol] + Undecaprenyl diphosphate galactose-rhamnose-mannose-abequose-acetyl [periplasm]

38. O-antigen unit (O5) translocase
   Undecaprenyl diphosphate galactose-rhamnose-mannose-abequose-acetyl [periplasm] => Undecaprenyl diphosphate galactose-rhamnose-mannose-abequose-acetyl [extracellular space]

39. Octadecanoate transport via proton symport
   H+ [periplasm] + Octadecanoate (n-C18:0) [periplasm] => H+ [cytosol] + Octadecanoate (n-C18:0) [cytosol]

40. Octadecenoate transport via proton symport
   H+ [periplasm] + Octadecenoate (n-C18:1) [periplasm] => H+ [cytosol] + Octadecenoate (n-C18:1) [cytosol]

41. Phosphate transport via ABC system, EC 3.6.3.27
   ATP [cytosol] + H2O [cytosol] + Phosphate [extracellular space] => ADP [cytosol] + H+ [cytosol] + 2 Phosphate [cytosol]
   Genes: pstA and pstC and WP_048842293.1 and WP_084594335.1

42. Phosphate transport in/out via three Na+ symporter
   3 Sodium [extracellular space] + Phosphate [extracellular space] => 3 Sodium [cytosol] + Phosphate [cytosol]
   Genes: ACZKOO_RS05830

43. QUINtex
   Quinate [extracellular space] <=> Quinate [periplasm]
   Genes: WP_084594507.1

44. Sulfate transport in via proton symport
   H+ [extracellular space] + Sulfate [extracellular space] => H+ [cytosol] + Sulfate [cytosol]
   Genes: WP_048840174.1 or WP_084594298.1

45. Sulfur diffusion
   Sulfur [extracellular space] <=> Sulfur [cytosol]
   Genes: none (spontaneous)

46. Succinate efflux via proton symport
   H+ [cytosol] + Succinate [cytosol] => H+ [extracellular space] + Succinate [extracellular space]

47. Sulfoacetate transport via ABC system
   ATP [cytosol] + H2O [cytosol] + Sulfoacetate [extracellular space] => ADP [cytosol] + H+ [cytosol] + Phosphate [cytosol] + Sulfoacetate [cytosol]

48. Zinc transport out via antiport
   Zinc [cytosol] + H+ [extracellular space] + Potassium [extracellular space] => H+ [cytosol] + Potassium [cytosol] + Zinc [extracellular space]
   Genes: WP_048839844.1

49. Zinc transport via ABC system, EC 3.6.3.5
   ATP [cytosol] + H2O [cytosol] + Zinc [extracellular space] => ADP [cytosol] + H+ [cytosol] + Phosphate [cytosol] + Zinc [cytosol]
   Genes: WP_048842171.1